# Pantothenate and CoA biosynthesis - Gemmatirosa kalamazoonensis
KEGG pathway gba00770
Organism: Gemmatirosa kalamazoonensis (Prokaryotes > Bacteria > Gemmatimonadota > Gemmatirosa)
Genes are placed on KEGG's reference pathway by orthology. The organism may not use every step.
Class: Metabolism > Metabolism of cofactors and vitamins

Coenzyme A biosynthesis, pantothenate => CoA (module M00120, complete in this genome)
1) Pantothenate => D-4'-Phosphopantothenate. ATP + Pantothenate <=> ADP + D-4'-Phosphopantothenate (R03018, EC 2.7.1.33). Catalysed by type I pantothenate kinase: J421_4231.
2) D-4'-Phosphopantothenate => (R)-4'-Phosphopantothenoyl-L-cysteine. CTP + D-4'-Phosphopantothenate + L-Cysteine <=> CMP + Diphosphate + (R)-4'-Phosphopantothenoyl-L-cysteine (R04231, EC 6.3.2.5). Catalysed by phosphopantothenoylcysteine decarboxylase / phosphopantothenate---cysteine ligase: J421_3319.
3) (R)-4'-Phosphopantothenoyl-L-cysteine => Pantetheine 4'-phosphate. (R)-4'-Phosphopantothenoyl-L-cysteine <=> Pantetheine 4'-phosphate + CO2 (R03269, EC 4.1.1.36). Catalysed by phosphopantothenoylcysteine decarboxylase / phosphopantothenate---cysteine ligase: J421_3319.
4) Pantetheine 4'-phosphate <=> Dephospho-CoA. ATP + Pantetheine 4'-phosphate <=> Diphosphate + Dephospho-CoA (R03035, EC 2.7.7.3). Catalysed by pantetheine-phosphate adenylyltransferase: J421_3457.
5) Dephospho-CoA => CoA. ATP + Dephospho-CoA <=> ADP + CoA (R00130, EC 2.7.1.24). Catalysed by dephospho-CoA kinase: J421_2687.

Pantothenate biosynthesis, valine/L-aspartate => pantothenate (module M00119, partly present)
1) L-Valine <=> 3-Methyl-2-oxobutanoic acid. L-Valine + 2-Oxoglutarate <=> 3-Methyl-2-oxobutanoic acid + L-Glutamate (R01214, EC 2.6.1.42). Catalysed by branched-chain amino acid aminotransferase: J421_1321, J421_4802.
2) 3-Methyl-2-oxobutanoic acid => 2-Dehydropantoate. 5,10-Methylenetetrahydrofolate + 3-Methyl-2-oxobutanoic acid + H2O <=> Tetrahydrofolate + 2-Dehydropantoate (R01226, EC 2.1.2.11). Catalysed by 3-methyl-2-oxobutanoate hydroxymethyltransferase: J421_1896.
3) 2-Dehydropantoate <=> (R)-Pantoate. (R)-Pantoate + NADP+ <=> 2-Dehydropantoate + NADPH + H+ (R02472, EC 1.1.1.169). Catalysed by 2-dehydropantoate 2-reductase: J421_4797, J421_5493.
4) New starting compound: L-Aspartate => beta-Alanine. Reaction R00489. No gene is listed for this step.
5) (R)-Pantoate + beta-Alanine => Pantothenate. ATP + (R)-Pantoate + beta-Alanine <=> AMP + Diphosphate + Pantothenate (R02473, EC 6.3.2.1). Catalysed by pantoate--beta-alanine ligase: J421_1895.

Further reactions
- 3-Aminopropanal => beta-Alanine. 3-Aminopropanal + NAD+ + H2O <=> beta-Alanine + NADH + H+ (R00904, EC 1.2.1.3). Catalysed by aldehyde dehydrogenase (NAD+): J421_3024, J421_4056.
- Pantetheine 4'-phosphate <=> Dephospho-CoA. Dephospho-CoA + H2O <=> Pantetheine 4'-phosphate + AMP (R03036, EC 3.6.1.9). Catalysed by nucleoside triphosphate diphosphatase: J421_3092.
- CoA + Apo-[acyl-carrier protein] => Acyl-carrier protein + Adenosine 3',5'-bisphosphate. CoA + Apo-[acyl-carrier protein] <=> Adenosine 3',5'-bisphosphate + Acyl-carrier protein (R01625, EC 2.7.8.-). Catalysed by 4'-phosphopantetheinyl transferase: J421_6059.
- Pyruvate => (S)-2-Acetolactate. (S)-2-Acetolactate + CO2 <=> 2 Pyruvate (R00226, EC 2.2.1.6). Catalysed by acetolactate synthase I/II/III large subunit: J421_4799; acetolactate synthase I/III small subunit: J421_4800.
- (S)-2-Acetolactate => (R)-2,3-Dihydroxy-3-methylbutanoate. (R)-2,3-Dihydroxy-3-methylbutanoate + NADP+ <=> (S)-2-Acetolactate + NADPH + H+ (R04439, EC 1.1.1.86). Catalysed by ketol-acid reductoisomerase: J421_4801.
- (R)-2,3-Dihydroxy-3-methylbutanoate => 3-Methyl-2-oxobutanoic acid. (R)-2,3-Dihydroxy-3-methylbutanoate <=> 3-Methyl-2-oxobutanoic acid + H2O (R04441, EC 4.2.1.9). Catalysed by dihydroxy-acid dehydratase: J421_4798.
- 3-Ureidopropionate => beta-Alanine. 3-Ureidopropionate + H2O <=> beta-Alanine + CO2 + Ammonia (R00905, EC 3.5.1.6). Catalysed by beta-ureidopropionase / N-carbamoyl-L-amino-acid hydrolase: J421_1410.
- Pantetheine => Pantetheine 4'-phosphate. ATP + Pantetheine <=> ADP + Pantetheine 4'-phosphate (R02971, EC 2.7.1.33). Catalysed by type I pantothenate kinase: J421_4231.
- N-((R)-Pantothenoyl)-L-cysteine => (R)-4'-Phosphopantothenoyl-L-cysteine. ATP + N-((R)-Pantothenoyl)-L-cysteine <=> ADP + (R)-4'-Phosphopantothenoyl-L-cysteine (R04391, EC 2.7.1.33). Catalysed by type I pantothenate kinase: J421_4231.

Modules complete in this genome
- Valine/isoleucine biosynthesis, pyruvate => valine / 2-oxobutanoate => isoleucine (M00019)
- Coenzyme A biosynthesis, pantothenate => CoA (M00120)
